Ubiquinone biosynthesis in Duganella dendranthematis AF9R3

Genome GCF_012849375.1 (Betaproteobacteria); 8 of 9 orthologous groups present.

- UbiC, Chorismate lyase (COG3161; EC 4.1.3.40): HH213_RS06680 (WP_169111612.1, 200 aa)
- UbiA, 4-hydroxybenzoate polyprenyltransferase (COG0382; EC 2.5.1.39): HH213_RS15960 (WP_169112863.1, 284 aa), HH213_RS19330 (WP_169113308.1, 327 aa)
- UbiD, 3-polyprenyl-4-hydroxybenzoate decarboxylase catalytic subunit (COG0043; EC 4.1.1.98): HH213_RS20420 (WP_169113452.1, 494 aa)
- UbiX, 3-polyprenyl-4-hydroxybenzoate decarboxylase partner subunit (COG0163; EC 2.5.1.129): HH213_RS10455 (WP_110845909.1, 199 aa)
- UbiH, 2-polyprenyl-6-methoxyphenol hydroxylase (COG0654; EC 1.14.13.240): HH213_RS05095 (WP_169111162.1, 484 aa), HH213_RS06750 (WP_169111626.1, 492 aa), HH213_RS08820 (WP_229263456.1, 372 aa), HH213_RS14590 (WP_169112698.1, 406 aa), HH213_RS15525 (WP_169112803.1, 372 aa), HH213_RS19360 (WP_169113314.1, 780 aa), HH213_RS24775 (WP_308494511.1, 280 aa), HH213_RS27025 (WP_169114328.1, 387 aa), HH213_RS29020 (WP_169114666.1, 500 aa)
- AarF, Probable protein kinase of UbiI (COG0661): HH213_RS13745 (WP_169115163.1, 522 aa)
- UbiG, 2-polyprenyl-6-hydroxyphenol methylase (COG2227; EC 2.1.1.222): HH213_RS18990 (WP_161057884.1, 231 aa)
- COQ7, Demethoxyubiquinone hydroxylase (COG2941; EC 1.14.99.60): HH213_RS15485 (WP_110847425.1, 213 aa)
Not found in this genome: COQ4 (COG5031)
